RNA processing > pre-mRNA splicing > U2-type-intron-specific major spliceosome > U1 small nuclear ribonucleoprotein particle (snRNP) > accessory protein activities > pre-mRNA-processing protein (PRP40C)
Populus trichocarpa, MapMan bin assignment (PLAZA 5.0)

Identifier: 16.2.1.1.5.5
Parent bin: RNA processing > pre-mRNA splicing > U2-type-intron-specific major spliceosome > U1 small nuclear ribonucleoprotein particle (snRNP) > accessory protein activities

Genes assigned to this bin (1):
- LOC7481593 (pre-mRNA-processing protein 40C)
